Organism: Photobacterium aphoticum. Proteins placed by automatic annotation (unreviewed entries).

Sub-pathway: 4-methyl-5-(2-phosphoethyl)-thiazole from 5-(2-hydroxyethyl)-4-methylthiazole
Step 1 of 1: hydroxyethylthiazole kinase (EC 2.7.1.50). Genes: thiM (ABT58_15015, A0A0J1JDU1)
  5-(2-hydroxyethyl)-4-methylthiazole + ATP = 4-methyl-5-(2-phosphooxyethyl)-thiazole + ADP + H(+) [RHEA:24212]

Sub-pathway: thiamine phosphate from 4-amino-2-methyl-5-diphosphomethylpyrimidine and 4-methyl-5-(2-phosphoethyl)-thiazole
Step 1 of 1: thiamine phosphate synthase (EC 2.5.1.3). Genes: thiE (ABT58_15020, A0A0J1GKD9)
  4-methyl-5-(2-phosphooxyethyl)-thiazole + 4-amino-2-methyl-5-(diphosphooxymethyl)pyrimidine + H(+) = thiamine phosphate + diphosphate [RHEA:22328]
  2-(2-carboxy-4-methylthiazol-5-yl)ethyl phosphate + 4-amino-2-methyl-5-(diphosphooxymethyl)pyrimidine + 2 H(+) = thiamine phosphate + CO2 + diphosphate [RHEA:47848]
  2-[(2R,5Z)-2-carboxy-4-methylthiazol-5(2H)-ylidene]ethyl phosphate + 4-amino-2-methyl-5-(diphosphooxymethyl)pyrimidine + 2 H(+) = thiamine phosphate + CO2 + diphosphate [RHEA:47844]
Step 1 of 1: thiamine phosphate synthase (EC 2.5.1.3). Genes: thiE (ABT58_07025, A0A0J1GP32)
  2-[(2R,5Z)-2-carboxy-4-methylthiazol-5(2H)-ylidene]ethyl phosphate + 4-amino-2-methyl-5-(diphosphooxymethyl)pyrimidine + 2 H(+) = thiamine phosphate + CO2 + diphosphate [RHEA:47844]
  2-(2-carboxy-4-methylthiazol-5-yl)ethyl phosphate + 4-amino-2-methyl-5-(diphosphooxymethyl)pyrimidine + 2 H(+) = thiamine phosphate + CO2 + diphosphate [RHEA:47848]
  4-methyl-5-(2-phosphooxyethyl)-thiazole + 4-amino-2-methyl-5-(diphosphooxymethyl)pyrimidine + H(+) = thiamine phosphate + diphosphate [RHEA:22328]

Sub-pathway: thiamine diphosphate from thiamine phosphate
Step 1 of 1: thiamine-phosphate kinase (EC 2.7.4.16). Genes: thiL (ABT58_03380, A0A0J1JK33)
  thiamine phosphate + ATP = thiamine diphosphate + ADP [RHEA:15913]

Not placed at a step:
Member: tRNA uracil 4-sulfurtransferase (EC 2.8.1.4). Genes: thiI (ABT58_03415, A0A0J1GSI5)
  [ThiI sulfur-carrier protein]-S-sulfanyl-L-cysteine + a uridine in tRNA + 2 reduced [2Fe-2S]-[ferredoxin] + ATP + H(+) = [ThiI sulfur-carrier protein]-L-cysteine + a 4-thiouridine in tRNA + 2 oxidized [2Fe-2S]-[ferredoxin] + AMP + diphosphate [RHEA:24176]
  [ThiS sulfur-carrier protein]-C-terminal Gly-Gly-AMP + S-sulfanyl-L-cysteinyl-[cysteine desulfurase] + AH2 = [ThiS sulfur-carrier protein]-C-terminal-Gly-aminoethanethioate + L-cysteinyl-[cysteine desulfurase] + A + AMP + 2 H(+) [RHEA:43340]
Member: phosphomethylpyrimidine synthase (EC 4.1.99.17). Genes: thiC (ABT58_07020, A0A0J1GQ13)
  5-amino-1-(5-phospho-beta-D-ribosyl)imidazole + S-adenosyl-L-methionine = 4-amino-2-methyl-5-(phosphooxymethyl)pyrimidine + CO + 5'-deoxyadenosine + formate + L-methionine + 3 H(+) [RHEA:24840]
Member: thiazole synthase (EC 2.8.1.10). Genes: thiG (ABT58_07040, A0A0J1GP25)
  [ThiS sulfur-carrier protein]-C-terminal-Gly-aminoethanethioate + 2-iminoacetate + 1-deoxy-D-xylulose 5-phosphate = [ThiS sulfur-carrier protein]-C-terminal Gly-Gly + 2-[(2R,5Z)-2-carboxy-4-methylthiazol-5(2H)-ylidene]ethyl phosphate + 2 H2O + H(+) [RHEA:26297]
Other members. Genes: ABT58_14990 (A0A0J1GJD0)

Pathway: thiamine diphosphate biosynthesis (cofactor biosynthesis) in Photobacterium aphoticum.
